Membrane Metabolism in Brevefilum fermentans
Subsystem of EMBL GEMs Brevefilum fermentans, a genome-scale metabolic model of Brevefilum fermentans. It holds 9 reactions.
The model file names no subsystems; reactions are grouped by the subsystem or pathway that their identifiers have in BiGG, VMH, KEGG or MetaCyc, so a group may be only a fragment of its pathway.

reaction | equation | compartment | EC | gene rule | PMID
FASm220 | 3 H+ + (S)-Methylmalonyl-CoA + 2 Nicotinamide adenine dinucleotide phosphate - reduced + Arachidic acid → CO2 + Coenzyme A + H2O + 2 Nicotinamide adenine dinucleotide phosphate + Methyl behenic acid | cytosol | - | - | -
FASm240 | 3 H+ + (S)-Methylmalonyl-CoA + 2 Nicotinamide adenine dinucleotide phosphate - reduced + Methyl behenic acid → CO2 + Coenzyme A + H2O + 2 Nicotinamide adenine dinucleotide phosphate + Dimethyl lignoceric acid | cytosol | - | - | -
FASm260 | 3 H+ + (S)-Methylmalonyl-CoA + 2 Nicotinamide adenine dinucleotide phosphate - reduced + Dimethyl lignoceric acid → CO2 + Coenzyme A + H2O + 2 Nicotinamide adenine dinucleotide phosphate + Tri-methyl hexacosanoate | cytosol | - | - | -
FASm280 | 3 H+ + (S)-Methylmalonyl-CoA + 2 Nicotinamide adenine dinucleotide phosphate - reduced + Tri-methyl hexacosanoate → CO2 + Coenzyme A + H2O + 2 Nicotinamide adenine dinucleotide phosphate + Tetra-methyl octacosanoate | cytosol | - | - | -
PDIMAS | 2 H+ + 2 Tetra-methyl octacosanoate + Phthiocerol A → 2 H2O + Phthiocerol dimycocerosate A (Mtb) | cytosol | - | - | -
PREPTHS | 14 H+ + 2 Malonyl-CoA + 2 (S)-Methylmalonyl-CoA + 10 Nicotinamide adenine dinucleotide phosphate - reduced + Eicosanoyl-ACP (n-C20:0) → 2 CO2 + 4 Coenzyme A + 5 H2O + 10 Nicotinamide adenine dinucleotide phosphate + Phthiocerol precursor bound ACP | cytosol | - | - | -
PREPHACPH | H2O + Phthiocerol precursor bound ACP → Acyl carrier protein + H+ + Phthiocerol precursor | cytosol | - | - | -
PHTHDLS | H+ + Phthiocerol precursor → CO2 + Phthiodolone | cytosol | - | - | -
PHTHS | S-Adenosyl-L-methionine + Nicotinamide adenine dinucleotide phosphate - reduced + Phthiodolone → S-Adenosyl-L-homocysteine + Nicotinamide adenine dinucleotide phosphate + Phthiocerol A | cytosol | - | - | -